# RNA degradation - Candidatus Borrelia mahuryensis
KEGG pathway borr03018
Organism: Candidatus Borrelia mahuryensis (Prokaryotes > Bacteria > Spirochaetota > Borrelia)
Derived from the reference map by orthology, which does not show that the pathway is active here.
Only part of this genome's gene assignments is listed here.
Class: Genetic Information Processing > Folding, sorting and degradation

Genes:
F0310_03605: ATP-dependent 6-phosphofructokinase [K00850; EC 2.7.1.11]
pnp (F0310_04015): polyribonucleotide nucleotidyltransferase [K00962; EC 2.7.7.8]
eno (F0310_01645): enolase 1/2/3 [K01689; EC 4.2.1.11]
rho (F0310_01110): transcription termination factor Rho [K03628]
dnaK (F0310_02555): molecular chaperone DnaK [K04043]
groL (F0310_03215): chaperonin GroEL [K04077; EC 5.6.1.7]
rny (F0310_02490): ribonucrease Y [K18682; EC 3.1.-.-]
